Organism: Cucumis sativus L.
Source: MapMan bin assignment (PLAZA 5.0)

Genes assigned to this bin (1):
- CsaV3_2G013410

MapMan bin: RNA biosynthesis > transcriptional regulation > transcriptional repression > PPD-KIX repressor complex > component PEAPOD
Identifier: 15.5.51.7.1
Parent bin: RNA biosynthesis > transcriptional regulation > transcriptional repression > PPD-KIX repressor complex
